Organism: Rattus norvegicus (translated from human by orthology)

Regulation collected from pathway and interaction resources:
Foxp3 regulates transcription of [this gene product] [HTRIdb; PMID 20554955]
Binding partners, no direction known: Capzb [ELM, HINT; PMID 16054028, 20357771, 26412145, 32133840, 33961781, 35271311]

Target: Carmil1
Identifier: A0A8I6AJW0